Clusters of the STRING functional association network
Organism: Segatella bryantii

Uncharacterized: SEA64177.1, SEA64198.1, SEA64220.1, SEA64243.1, SEA64265.1
DNA polymerase complex, and Polymerase/histidinol phosphatase-like: dnaQ, holA, dnaX, dnaX-2, dnaE
DNA excision, and Exonuclease: uvrB, uvrA, uvrA-2, pcrA, uvrC, SEA62748.1
Primosome complex, and DNA replication initiation: SDZ84166.1, dnaG, SDZ94231.1, rpoD_1, dnaB, SEA45403.1, SEA43340.1, dnaA
Mixed, incl. Bacterial nucleoid, and Glycosyl hydrolase-like 10: yngK-2, SEA17356.1, recR, SEA17402.1, wbbL, recO
Mixed, incl. Ketone catabolic process, and Haloacid dehalogenase-like hydrolase: SDZ78814.1, SDZ78853.1, SDZ78872.1, SDZ78914.1, SDZ78950.1
Signal transduction, and DKNYY family: SDZ79566.1, SDZ79913.1, SDZ80087.1, rprY, SDZ80679.1, SDZ74659.1, SDZ74671.1, SDZ74687.1, SDZ74699.1, SDZ82623.1, SDZ84286.1, SDZ85421.1, SDZ85487.1, SDZ88305.1, SDZ98137.1, SEA00128.1, SEA01605.1, SEA08335.1, SEA09521.1, SEA10752.1, SEA11462.1, SEA11819.1, SEA12043.1, SEA06302.1, SEA05274.1, SEA06942.1, SEA07003.1, SEA07921.1, SEA17131.1, SEA28719.1, SEA30009.1, SEA26253.1, SEA27114.1, SEA28035.1, amt, SEA44943.1, SEA46463.1, SEA46716.1, SEA47084.1, SEA54856.1, SEA60763.1, SEA60834.1, SEA62710.1, SEA63478.1, SEA63991.1
Phosphorelay signal transduction system, and DKNYY family: SDZ79566.1, SDZ80087.1, rprY, SDZ80679.1, SDZ74659.1, SDZ74671.1, SDZ74687.1, SDZ74699.1, SDZ82623.1, SDZ84286.1, SDZ85421.1, SDZ85487.1, SDZ88305.1, SDZ98137.1, SEA00128.1, SEA01605.1, SEA08335.1, SEA09521.1, SEA10752.1, SEA11462.1, SEA11819.1, SEA12043.1, SEA06302.1, SEA05274.1, SEA06942.1, SEA07003.1, SEA07921.1, SEA17131.1, SEA28719.1, SEA30009.1, SEA26253.1, SEA27114.1, SEA44943.1, SEA46716.1, SEA54856.1, SEA60763.1, SEA60834.1, SEA62710.1, SEA63991.1
Phosphorelay signal transduction system, and DKNYY family: SDZ79566.1, SDZ80087.1, rprY, SDZ80679.1, SDZ82623.1, SDZ84286.1, SDZ85421.1, SDZ85487.1, SDZ88305.1, SEA00128.1, SEA01605.1, SEA08335.1, SEA09521.1, SEA10752.1, SEA11462.1, SEA11819.1, SEA12043.1, SEA06302.1, SEA05274.1, SEA06942.1, SEA07003.1, SEA07921.1, SEA17131.1, SEA28719.1, SEA30009.1, SEA26253.1, SEA27114.1, SEA44943.1, SEA46716.1, SEA54856.1, SEA60763.1, SEA60834.1, SEA62710.1, SEA63991.1
Phosphorelay signal transduction system: SDZ80087.1, rprY, SDZ80679.1, SDZ84286.1, SDZ85421.1, SDZ85487.1, SDZ88305.1, SEA00128.1, SEA08335.1, SEA09521.1, SEA10752.1, SEA11819.1, SEA12043.1, SEA06302.1, SEA05274.1, SEA06942.1, SEA07003.1, SEA07921.1, SEA17131.1, SEA30009.1, SEA26253.1, SEA27114.1, SEA44943.1, SEA46716.1, SEA54856.1, SEA60763.1, SEA60834.1, SEA62710.1, SEA63991.1
Peptidyl-histidine modification: SDZ80087.1, rprY, SDZ80679.1, SDZ84286.1, SDZ85421.1, SDZ85487.1, SDZ88305.1, SEA09521.1, SEA11819.1, SEA12043.1, SEA05274.1, SEA06942.1, SEA07003.1, SEA07921.1, SEA17131.1, SEA30009.1, SEA26253.1, SEA27114.1, SEA44943.1, SEA54856.1, SEA60763.1, SEA60834.1, SEA62710.1, SEA63991.1
Cell surface: SDZ80087.1, SDZ85421.1, SDZ88305.1, SEA09521.1, SEA11819.1, SEA12043.1, SEA05274.1, SEA06942.1, SEA07003.1, SEA07921.1, SEA17131.1, SEA30009.1, SEA26253.1, SEA27114.1, SEA44943.1, SEA62710.1, SEA63991.1
Cell surface: SDZ80087.1, SEA11819.1, SEA12043.1, SEA05274.1, SEA06942.1, SEA07003.1, SEA07921.1, SEA30009.1, SEA26253.1, SEA27114.1, SEA44943.1
Periplasmic binding proteins and sugar binding domain of LacI family, and Transcription regulator HTH, AraC- type: SEA11819.1, SEA12043.1, SEA07003.1, SEA30009.1, SEA26253.1, SEA44943.1
DKNYY family, and Other types of O-glycan biosynthesis: SDZ79566.1, SDZ82623.1, SEA01605.1, SEA11462.1, SEA28719.1
Mixed, incl. NADH dehydrogenase activity, and Peptidase M16, N-terminal: SDZ78136.1, SDZ82090.1, SDZ82193.1, ftsH, SDZ88077.1, SDZ97705.1, nuoA, nuoB, nuoCD, nuoH, nuoI, ndhG, nuoK, SEA00486.1, nuoM, nuoN, SEA36508.1
Quinone binding, and Proton-conducting membrane transporter: nuoA, nuoB, nuoCD, nuoH, nuoI, ndhG, nuoK, SEA00486.1, nuoM, nuoN
NADH dehydrogenase (ubiquinone) activity: nuoA, ndhG, SEA00486.1, nuoM, nuoN
Quinone binding: nuoB, nuoCD, nuoH, nuoI, nuoK
Mixed, incl. Chaperone, and Oxidoreductase activity, acting on a sulfur group of donors: hsp20, SDZ78581.1, SDZ74552.1, grpE, dnaJ, msrA, SDZ84944.1, rpoD-2, SDZ85969.1, SDZ86352.1, dnaK, clpC, groS, groL, SEA00080.1, SEA07284.1, SEA27890.1, clpB, trx, SEA61013.1, trxA, clpS, SEA63390.1, aat, hsp20-2, trxB
Mixed, incl. Chaperone, and HSP20-like chaperone: hsp20, SDZ78581.1, SDZ74552.1, grpE, dnaJ, rpoD-2, SDZ85969.1, SDZ86352.1, dnaK, clpC, groS, groL, clpB, clpS, SEA63390.1, aat, hsp20-2
Chaperone, and HSP20-like chaperone: SDZ78581.1, SDZ74552.1, grpE, dnaJ, dnaK, clpC, groS, groL, clpB, hsp20-2
Protein folding chaperone, and HSP40/DnaJ peptide-binding: SDZ78581.1, SDZ74552.1, dnaK, groS, groL
Cytochrome complex assembly, and Oxidoreductase activity, acting on a sulfur group of donors, disulfide as acceptor: msrA, SEA00080.1, SEA07284.1, SEA27890.1, SEA61013.1
Mixed, incl. Fatty acid biosynthetic process, and KduI/IolB family: SDZ78158.1, fabD, fabHA, fabG, mmdC, SEA21992.1, SEA22018.1, SEA22090.1, SEA30832.1, SEA27573.1, acpP, SEA27638.1, SEA27667.1, SEA27694.1, SEA27724.1, SEA27747.1, SEA27778.1, SEA27806.1, SEA27835.1, SEA27862.1, fabF, SEA39522.1, kduI, SEA39856.1, SEA42817.1, SEA42844.1, SEA42873.1, SEA42897.1, acpP-3, SEA42953.1, fabH, SEA42646.1, SEA42673.1, SEA42703.1, SEA42735.1, SEA42759.1, SEA42785.1, SEA52086.1, kduI-2, SEA52134.1, SEA53061.1, SEA53085.1, SEA53106.1, SEA57646.1
Mixed, incl. Fatty acid biosynthetic process, and KduI/IolB family: SDZ78158.1, fabD, fabHA, fabG, SEA30832.1, SEA27573.1, acpP, SEA27638.1, SEA27667.1, SEA27694.1, SEA27724.1, SEA27747.1, SEA27778.1, SEA27806.1, SEA27835.1, SEA27862.1, fabF, SEA39522.1, kduI, SEA39856.1, SEA42817.1, SEA42844.1, SEA42873.1, SEA42897.1, acpP-3, SEA42953.1, fabH, SEA42646.1, SEA42673.1, SEA42703.1, SEA42735.1, SEA42759.1, SEA42785.1, SEA52086.1, kduI-2, SEA52134.1, SEA57646.1
Fatty acid biosynthetic process, and Membrane transport protein MMPL domain: SDZ78158.1, fabD, fabHA, fabG, SEA27573.1, acpP, SEA27638.1, SEA27667.1, SEA27694.1, SEA27724.1, SEA27747.1, SEA27778.1, SEA27806.1, SEA27835.1, SEA27862.1, fabF, SEA42817.1, SEA42844.1, SEA42873.1, SEA42897.1, acpP-3, SEA42953.1, fabH, SEA42646.1, SEA42673.1, SEA42703.1, SEA42735.1, SEA42759.1, SEA42785.1, SEA57646.1
Fatty acid synthase activity, and Acyl carrier activity: SDZ78158.1, fabD, fabHA, fabG, SEA27573.1, acpP, SEA27638.1, SEA27667.1, SEA27694.1, SEA27724.1, SEA27747.1, SEA27806.1, fabF, SEA42817.1, SEA42844.1, SEA42873.1, SEA42897.1, acpP-3, SEA42953.1, fabH, SEA42673.1, SEA42703.1, SEA42735.1, SEA42785.1, SEA57646.1
Fatty acid biosynthetic process, and Membrane transport protein MMPL domain: SEA27573.1, acpP, SEA27638.1, SEA27667.1, SEA27694.1, SEA27724.1, SEA27747.1, SEA27806.1, SEA42844.1, SEA42873.1, SEA42897.1, acpP-3, SEA42953.1, SEA42673.1, SEA42703.1, SEA42735.1, SEA42785.1
Mixed, incl. Phosphopantetheine attachment site, and Membrane transport protein MMPL domain: SEA42844.1, SEA42673.1, SEA42703.1, SEA42735.1, SEA42785.1
3-hydroxyacyl-[acyl-carrier-protein] dehydratase activity, and Membrane transport protein MMPL domain: acpP, SEA27638.1, SEA27667.1, SEA27694.1, SEA27724.1
Fatty acid metabolism, and Beta-ketoacyl synthase: fabD, fabHA, fabG, fabF, SEA42817.1
Mixed, incl. KduI/IolB family, and 3-oxoacyl-[acyl-carrier-protein] reductase (NADPH) activity: SEA30832.1, SEA39522.1, kduI, SEA39856.1, SEA52086.1, kduI-2, SEA52134.1
Mixed, incl. Adenosine deaminase activity, and Single hybrid motif: mmdC, SEA21992.1, SEA22018.1, SEA53061.1, SEA53085.1, SEA53106.1
Biosynthesis of amino acids: metE, SDZ79839.1, SDZ80033.1, thrC, metA, SDZ81825.1, SDZ81847.1, SDZ81866.1, SDZ81889.1, aroC, SDZ74801.1, SDZ83978.1, asnA, aroB, luxS, SDZ87126.1, cysK, ilvA, asd, trpD, trpC, trpF, trpA, trpB, SDZ98681.1, pabA, aroE, SDZ95970.1, dapA, serC, SEA20062.1, SEA28956.1, glnA-2, SEA27952.1, dapL, dapF, asnB, dapB, SEA38160.1, SEA38185.1, cysS, aroQ, metK, aroK, SEA44260.1, SEA44285.1, metF, SEA53488.1, SEA55249.1, patB, SEA55299.1, mtnN, aroA, cysK-2, serB, sda_1
Phenylalanine, tyrosine and tryptophan biosynthesis, and Diaminopimelate metabolic process: SDZ79839.1, SDZ81825.1, SDZ81847.1, SDZ81866.1, SDZ81889.1, aroC, asnA, aroB, asd, trpD, trpC, trpF, trpA, trpB, SDZ98681.1, pabA, aroE, dapA, glnA-2, SEA27952.1, dapL, dapF, asnB, dapB, aroQ, aroK, SEA44260.1, SEA44285.1, SEA53488.1, aroA
Phenylalanine, tyrosine and tryptophan biosynthesis, and Asparagine biosynthesis: SDZ79839.1, SDZ81825.1, SDZ81847.1, SDZ81889.1, aroC, asnA, aroB, trpD, trpC, trpF, trpA, trpB, SDZ98681.1, pabA, aroE, asnB, aroQ, aroK, SEA44260.1, SEA44285.1, SEA53488.1, aroA
Aromatic amino acid biosynthesis, and Anthranilate synthase component I-like: SDZ81847.1, aroC, aroB, trpD, trpC, trpF, trpA, trpB, SDZ98681.1, pabA, aroE, aroQ, aroK, SEA44260.1, SEA44285.1, aroA
Tryptophan biosynthesis, and Peptidase C26: trpD, trpC, trpF, trpA, trpB, SDZ98681.1, pabA
Chorismate metabolic process: SDZ81847.1, aroC, aroE, aroK, aroA
